One subsystem of Gut microbiome atlas model msp_0314, a genome-scale metabolic model of unclassified Christensenellaceae-Catabacteriaceae (metagenomic species pangenome msp_0314): 3 reactions.
The model file names no subsystems; reactions are grouped by the subsystem or pathway that their identifiers have in BiGG, VMH, KEGG or MetaCyc, so a group may be only a fragment of its pathway.

1. beta-Aminopropion aldehyde:NAD+ oxidoreductase, EC 1.2.1.3
   H2O + NAD + 3-Aminopropanal → NADH + 2 H+ + beta-Alanine  (cytosol)

2. 3-Hydroxypropionyl-CoA hydro-lyase, EC 4.2.1.17
   3-Hydroxypropanoyl-CoA ⇌ H2O + Acrylyl-CoA  (cytosol)

3. Propanoyl-CoA:(acceptor) 2,3-oxidoreductase, EC 1.3.99.3
   Acrylyl-CoA + FADH2 → FAD + Propionyl-CoA  (cytosol)

Subsystem: beta-Alanine metabolism